UDP-β-L-arabinose biosynthesis I (from UDP-α-D-xylose)

Organism: Elaeis guineensis
Source: OilpalmCyc enzyme list, placed on PMN pathways by enzyme name (computationally predicted pathway/genome database)

Reaction steps:
1. UDP-α-D-xylose <=> UDP-β-L-arabinopyranose (EC 5.1.3.5; UDP-ARABINOSE-4-EPIMERASE-RXN)
   enzyme: UDP-xylose 4-epimerase, encoded by p5.00_sc00053_p0006, p5.00_sc00010_p0090, p5.00_sc00016_p0145, p5.00_sc00208_p0020, p5.00_sc00079_p0038, p5.00_sc00079_p0045, p5.00_sc00022_p0019

Genes (7): p5.00_sc00053_p0006, p5.00_sc00010_p0090, p5.00_sc00016_p0145, p5.00_sc00208_p0020, p5.00_sc00079_p0038, p5.00_sc00079_p0045, p5.00_sc00022_p0019

Identifier: PWY-63
Synonyms: UDP-L-arabinose biosynthesis (de novo synthesis); UDP-L-arabinose biosynthesis I (from UDP-xylose)
Pathway class: UDP-sugar Biosynthesis
Part of: UDP-sugars interconversion
Linked pathways: UDP-α-D-xylose -> UDP-α-D-xylose biosynthesis
Evidence in the reference record: computational

Summary (from the reference record of this pathway):
General Information: L-Arabinose, the 4-epimer of D-xylose, is a monosaccharide found primarily in plants. It is mainly present in cell wall polymers such as pectic (rhamnogalacturonan I, rhamnogalacturonan II) and hemicellulosic (xylan, xyloglucan) components, as well as in the glycosyl-moieties of proteins such as arabinogalactan proteins and extensions [PMID 10517829, 10640355]. Although little is known of the incorporation of arabinose into these polymers or the contribution of the arabinosyl-substituents to the functions of the wall polymers, it has been demonstrated that arabinose-containing polymers are derived from UDP-L-arabinose, the activated sugar used by arabinosyltransferases. The formation of UDP-L-arabinose occurs via two routes: a) the de novo synthesis route (this pathway) involves the epimerisation of UDP-D-xylose by a UDP-D-xylose 4-epimerase, and b) a salvage pathway leading to the formation of UDP-L-arabinose from free arabinose (UDP-β-L-arabinose biosynthesis II (from β-L-arabinose)). Key Notes on the Enzymes: Few UDP-D-xylose 4-epimerases have been described in the literature although this enzymatic activity has been described for several plants [PMID 192218, 192219, 13821949, 5483919]. One has been purified from wheat germ extract. When the enzymatic activity of this enzyme was tested, the reversible conversion of UDP-L-arabinose (UDP-L-Ara) to UDP-D-xylose (UDP-D-Xyl) was achieved with an equilibrium constant of 1.25 [PMID 5483919]. More recently, the Arabidopsis thaliana MUR4 mutant was described which was shown to be affected in its ability to epimerize UDP-D-Xyl to UDP-L-Ara [PMID 10517829, 12566589]. Although the MUR4 protein was expressed in transgenic yeast cells and shown to possess UDP-D-xylose 4-epimerase activity, the corresponding enzyme has not yet been fully purified. Important Note: In cell wall the majority of arabinose is in a furanose, not pyranose, configuration.
